Pathway: Ascorbate and aldarate metabolism - Terrirhizobium terrae
KEGG pathway asit00053
Organism: Terrirhizobium terrae (Prokaryotes > Bacteria > Alphaproteobacteria > Terrirhizobium)
Projected from a reference pathway through KEGG orthologs, so not all of it need apply to this organism.
Class: Metabolism > Carbohydrate metabolism

[Reactions]
  L-Gulonate <=> L-Gulono-1,4-lactone. L-Gulono-1,4-lactone + H2O <=> L-Gulonate (R02933, EC 3.1.1.17). Catalysed by gluconolactonase: N7E02_16700.
  UDP-glucuronate <=> UDP-D-galacturonate (R01385, EC 5.1.3.6). Catalysed by UDP-glucuronate 4-epimerase: N7E02_16550.
  D-Glucuronolactone <=> D-Glucarate. D-Glucuronolactone + NAD+ + 2 H2O <=> D-Glucarate + NADH + H+ (R02957, EC 1.2.1.3). Catalysed by aldehyde dehydrogenase (NAD+): N7E02_08745.
  5-Dehydro-4-deoxy-D-glucarate <=> 2,5-Dioxopentanoate. 5-Dehydro-4-deoxy-D-glucarate <=> 2,5-Dioxopentanoate + H2O + CO2 (R02279, EC 4.2.1.41). Catalysed by 5-dehydro-4-deoxyglucarate dehydratase: kdgD (N7E02_27865).
  2,5-Dioxopentanoate <=> 2-Oxoglutarate. 2,5-Dioxopentanoate + NADP+ + H2O <=> 2-Oxoglutarate + NADPH + H+ (R00264, EC 1.2.1.3). Catalysed by aldehyde dehydrogenase (NAD+): N7E02_08745.
  D-Galactaro-1,4-lactone <=> 5-Dehydro-4-deoxy-D-glucarate (R10847, EC 5.5.1.27). Catalysed by D-galactarolactone cycloisomerase: N7E02_27870.
